C5-Branched dibasic acid metabolism - Streptococcus pseudoporcinus
KEGG pathway spsu00660
Organism: Streptococcus pseudoporcinus (Prokaryotes > Bacteria > Bacilli > Streptococcus)
Derived from the reference map by orthology, which does not show that the pathway is active here.
Class: Metabolism > Carbohydrate metabolism

Reactions
- Pyruvate => (S)-2-Acetolactate. (S)-2-Acetolactate + CO2 <=> 2 Pyruvate (R00226, EC 2.2.1.6). Catalysed by acetolactate synthase I/II/III large subunit: alsS (NCTC13786_00439).
- (S)-2-Acetolactate => (R)-Acetoin. (S)-2-Acetolactate <=> (R)-Acetoin + CO2 (R02948, EC 4.1.1.5). Catalysed by acetolactate decarboxylase: aldB (NCTC13786_00438).
